Organism: Myxococcus xanthus DK 1622. Proteins placed by automatic annotation (unreviewed entries).

Sub-pathway: chorismate from D-erythrose 4-phosphate and phosphoenolpyruvate
Step 3 of 7: 3-dehydroquinate dehydratase (EC 4.2.1.10). Genes: MXAN_1400 (Q1DCG6)
  3-dehydroquinate = 3-dehydroshikimate + H2O [RHEA:21096]
Step 6 of 7: 3-phosphoshikimate 1-carboxyvinyltransferase (EC 2.5.1.19). Genes: MXAN_3520 (Q1D6K9)
  3-phosphoshikimate + phosphoenolpyruvate = 5-O-(1-carboxyvinyl)-3-phosphoshikimate + phosphate [RHEA:21256]
Step 7 of 7: chorismate synthase (EC 4.2.3.5). Genes: aroC (MXAN_3522, Q1D6K7)
  5-O-(1-carboxyvinyl)-3-phosphoshikimate = chorismate + phosphate [RHEA:21020]

Pathway: chorismate biosynthesis (metabolic intermediate biosynthesis) in Myxococcus xanthus DK 1622.
